Fatty acid biosynthesis in Thiocapsa roseopersicina

Class: Lipid metabolism. Proteins placed by automatic annotation (unreviewed entries).

Member: enoyl-[acyl-carrier-protein] reductase (NADH) (EC 1.3.1.9). Genes: SAMN05421783_10174 (A0A1H2Q270), SAMN05421783_12036 (A0A1H3AKH5)
  a 2,3-saturated acyl-[ACP] + NAD(+) = a (2E)-enoyl-[ACP] + NADH + H(+) [RHEA:10240]
Member: beta-ketoacyl-[acyl-carrier-protein] synthase III (EC 2.3.1.180). Genes: fabH (SAMN05421783_11458, A0A1H2YZN5)
  malonyl-[ACP] + acetyl-CoA + H(+) = 3-oxobutanoyl-[ACP] + CO2 + CoA [RHEA:12080]
Member: 3-hydroxyacyl-[acyl-carrier-protein] dehydratase (EC 4.2.1.59); trans-2-decenoyl-[acyl-carrier-protein] isomerase (EC 5.3.3.14). Genes: fabA (SAMN05421783_107124, A0A1H2VQF3)
  a (3R)-hydroxyacyl-[ACP] = a (2E)-enoyl-[ACP] + H2O [RHEA:13097]
  (3R)-hydroxydecanoyl-[ACP] = (2E)-decenoyl-[ACP] + H2O [RHEA:41860]
  (2E)-decenoyl-[ACP] = (3Z)-decenoyl-[ACP] [RHEA:23568]
Member: 3-oxoacyl-[acyl-carrier-protein] reductase (EC 1.1.1.100). Genes: SAMN05421783_11456 (A0A1H2YZS7)
  a (3R)-hydroxyacyl-[ACP] + NADP(+) = a 3-oxoacyl-[ACP] + NADPH + H(+) [RHEA:17397]
Member: beta-ketoacyl-[acyl-carrier-protein] synthase I (EC 2.3.1.41); beta-ketoacyl-[acyl-carrier-protein] synthase II (EC 2.3.1.179). Genes: SAMN05421783_11454 (A0A1H2YZB4)
  a fatty acyl-[ACP] + malonyl-[ACP] + H(+) = a 3-oxoacyl-[ACP] + holo-[ACP] + CO2 [RHEA:22836]
  (9Z)-hexadecenoyl-[ACP] + malonyl-[ACP] + H(+) = 3-oxo-(11Z)-octadecenoyl-[ACP] + holo-[ACP] + CO2 [RHEA:55040]
Other members. Genes: SAMN05421783_105197 (A0A1H2UNL6), SAMN05421783_11389 (A0A1H2YPD3), acpP (SAMN05421783_11455, A0A1H2YZQ6)
